Succinyl-CoA degradation in Cinara cedri

Class: Ketone metabolism. Proteins placed by automatic annotation (unreviewed entries).

Sub-pathway: acetoacetyl-CoA from succinyl-CoA
Step 1 of 1: 3-oxoacid CoA-transferase (EC 2.8.3.5). Genes: CINCED_3A025296 (A0A5E4N5U0)
  a 3-oxo acid + succinyl-CoA = a 3-oxoacyl-CoA + succinate [RHEA:24564]
